A KEGG organism pathway
Organism: Marinomonas rhizomae (Prokaryotes > Bacteria > other Gammaproteobacteria > Marinomonas)
The steps and any description are KEGG's general ones. This genome's genes are matched to them by orthology.
Only part of this genome's gene assignments is listed here.

Reactions
  Phenylpyruvate <=> L-Phenylalanine. L-Phenylalanine + 2-Oxoglutarate <=> Phenylpyruvate + L-Glutamate (R00694, EC 2.6.1.1, 2.6.1.9). Catalysed by aspartate aminotransferase: KDW99_16060; histidinol-phosphate aminotransferase: KDW99_04955.
  L-Phenylalanine => 2-Phenylacetamide. L-Phenylalanine + Oxygen <=> 2-Phenylacetamide + CO2 (R00698, EC 1.11.1.21). Catalysed by catalase-peroxidase: katG (KDW99_13260).

The pathway described above: Phenylalanine metabolism - Marinomonas rhizomae
KEGG pathway mrhi00360
Class: Metabolism > Amino acid metabolism
